One subsystem of EMBL GEMs Arenibacter algicola SMS7, a genome-scale metabolic model of Arenibacter algicola SMS7: 10 reactions and 2 genes.
The model file names no subsystems; reactions are grouped by the subsystem or pathway that their identifiers have in BiGG, VMH, KEGG or MetaCyc, so a group may be only a fragment of its pathway.

- (R)-3-Hydroxydecanoyl-[acyl-carrier protein] + CoA <=> Acyl carrier protein + (R)-Hydroxydecanoyl-CoA in the cytosol. 3 Hydroxyacyl ACPCoA Transacylase, encoded by WP_093978528.1.
- (R)-3-Hydroxydodecanoyl-[acyl-carrier protein] + CoA <=> Acyl carrier protein + (R)-3-Hydroxydodecanoyl-CoA in the cytosol. 3 Hydroxyacyl ACPCoA Transacylase, encoded by WP_093978528.1.
- (R)-3-Hydroxytetradecanoyl-[acyl-carrier protein] + CoA <=> Acyl carrier protein + (R)-3-hydroxytetradecanoyl-coa in the cytosol. 3 Hydroxyacyl ACPCoA Transacylase, encoded by WP_093978528.1.
- (R)-3-Hydroxyhexanoyl-[acyl-carrier protein] + CoA <=> Acyl carrier protein + (R)-Hydroxyhexanoyl-CoA in the cytosol. 3 Hydroxyacyl ACPCoA Transacylase, encoded by WP_093978528.1.
- (R)-3-Hydroxyoctanoyl-[acyl-carrier protein] + CoA <=> Acyl carrier protein + (R)-Hydroxyoctanoyl-CoA in the cytosol. 3 Hydroxyacyl ACPCoA Transacylase, encoded by WP_093978528.1.
- 3-Oxooctanoyl-CoA + H+ + NADPH <=> NADP+ + (R)-Hydroxyoctanoyl-CoA in the cytosol. 3R  3 Hydroxyacyl CoANADP oxidoreductase (EC 1.1.1.36), encoded by WP_093979440.1.
- 3-Oxohexanoyl-CoA + H+ + NADPH <=> NADP+ + (R)-Hydroxyhexanoyl-CoA in the cytosol. 3R  3 Hydroxyacyl CoANADP oxidoreductase (EC 1.1.1.36), encoded by WP_093979440.1.
- 3-Oxotetradecanoyl-CoA + H+ + NADPH <=> NADP+ + (R)-3-hydroxytetradecanoyl-coa in the cytosol. 3R  3 Hydroxyacyl CoANADP oxidoreductase (EC 1.1.1.36), encoded by WP_093979440.1.
- 3-Oxododecanoyl-CoA + H+ + NADPH <=> NADP+ + (R)-3-Hydroxydodecanoyl-CoA in the cytosol. R  Hydroxyacyl CoANADP oxidoreductase, encoded by WP_093979440.1.
- 3-Oxodecanoyl-CoA + H+ + NADPH <=> NADP+ + (R)-Hydroxydecanoyl-CoA in the cytosol. 3R  3 Hydroxyacyl CoANADP oxidoreductase (EC 1.1.1.36), encoded by WP_093979440.1.

Genes: WP_093978528.1, WP_093979440.1

Subsystem: PHAs Metabolism